β-caryophyllene biosynthesis

Organism: Hordeum vulgare subsp. vulgare
Source: BarleyCyc enzyme list, placed on PMN pathways by enzyme name (computationally predicted pathway/genome database)

Reaction steps:
1. (2E,6E)-farnesyl diphosphate => (-)-β-elemene + diphosphate (EC 4.2.3; RXN-8432)
   enzyme: beta-elemene synthase, encoded by HORVU.MOREX.r3.5HG0422670, HORVU.MOREX.r3.5HG0422690, HORVU.MOREX.r3.5HG0422710, HORVU.MOREX.r3.5HG0422720, HORVU.MOREX.r3.2HG0102000, HORVU.MOREX.r3.2HG0102060
2. (2E,6E)-farnesyl diphosphate => α-humulene + diphosphate (EC 4.2.3.104; RXN-8415)
   enzyme: alpha-humulene synthase, encoded by HORVU.MOREX.r3.2HG0118030, HORVU.MOREX.r3.2HG0118180, HORVU.MOREX.r3.5HG0422670, HORVU.MOREX.r3.5HG0422690, HORVU.MOREX.r3.5HG0422710, HORVU.MOREX.r3.5HG0422720, HORVU.MOREX.r3.2HG0102000, HORVU.MOREX.r3.2HG0102060
3. (2E,6E)-farnesyl diphosphate => (-)-β-caryophyllene + diphosphate (EC 4.2.3.57; RXN-8414)
   enzyme: alpha-humulene synthase, encoded by HORVU.MOREX.r3.2HG0118030, HORVU.MOREX.r3.2HG0118180, HORVU.MOREX.r3.5HG0422670, HORVU.MOREX.r3.5HG0422690, HORVU.MOREX.r3.5HG0422710, HORVU.MOREX.r3.5HG0422720, HORVU.MOREX.r3.2HG0102000, HORVU.MOREX.r3.2HG0102060
   enzyme: caryophyllene synthase, encoded by HORVU.MOREX.r3.6HG0545960, HORVU.MOREX.r3.3HG0329410, HORVU.MOREX.r3.5HG0422660, HORVU.MOREX.r3.2HG0096330, HORVU.MOREX.r3.2HG0101990, HORVU.MOREX.r3.2HG0102020, HORVU.MOREX.r3.2HG0102030, HORVU.MOREX.r3.2HG0102080, HORVU.MOREX.r3.2HG0102090, HORVU.MOREX.r3.2HG0102120
   follows step 1

Genes (18): HORVU.MOREX.r3.5HG0422670, HORVU.MOREX.r3.5HG0422690, HORVU.MOREX.r3.5HG0422710, HORVU.MOREX.r3.5HG0422720, HORVU.MOREX.r3.2HG0102000, HORVU.MOREX.r3.2HG0102060, HORVU.MOREX.r3.2HG0118030, HORVU.MOREX.r3.2HG0118180, HORVU.MOREX.r3.6HG0545960, HORVU.MOREX.r3.3HG0329410, HORVU.MOREX.r3.5HG0422660, HORVU.MOREX.r3.2HG0096330, HORVU.MOREX.r3.2HG0101990, HORVU.MOREX.r3.2HG0102020, HORVU.MOREX.r3.2HG0102030, HORVU.MOREX.r3.2HG0102080, HORVU.MOREX.r3.2HG0102090, HORVU.MOREX.r3.2HG0102120

Identifier: PWY-6275
Pathway class: Sesquiterpenoid Biosynthesis
Linked pathways: (2E,6E)-farnesyl diphosphate -> trans, trans-farnesyl diphosphate biosynthesis
Evidence in the reference record: experimental
References: PMID 18574142

Summary (from the reference record of this pathway):
beta-caryophyllene is bicyclic sesquiterpenoid found in the essential oils of Cannabis sativa, Clove and rosemary. The beta-caryophyllene is the first dietary cannabinoid approved by FDA. It selectively binds to the cannabinoid receptor type 1 (CB1) and (CB2). It is used in the treatment regimens of inflamation, pain, osteoporosis and atheroscelerosis [PMID 18574142]. (E)-BCP is identified as a functional nonpsychoactive CB2 receptor ligand in foodstuff and as a macrocyclic antiinflammatory cannabinoid in Cannabis [PMID 18574142]. As a component of clove oil extracted from syzigium, used in herbal medicine to treat pain, it is shown to posses aneasthetic activity [PMID 11482764]. Since it is extensively used as a fragrance chemical in food and cosmetics, its allergen potential was evaluated and shown that it rapidly oxidizes upon exposure to air and the caryophyllene oxide can be a mild skin allergen [PMID 16226832]. The enzyme that catalyzes the cyclization of FPP to form beta-caryophyllene has been characterized from a number of plant species included maize where it has been shown that this trait was lost and regained during cycles of domestication [PMID 18296628].
